# Cationic antimicrobial peptide (CAMP) resistance - Microbacterium wangchenii
KEGG pathway mwa01503
Organism: Microbacterium wangchenii (Prokaryotes > Bacteria > Actinomycetota > Microbacterium)
Derived from the reference map by orthology, which does not show that the pathway is active here.
Class: Human Diseases > Drug resistance: antimicrobial

Cationic antimicrobial peptides (CAMPs) play an important role in host defense against microbial infection and are key components of the innate immune response. These are found among all classes of life ranging from prokaryotes to humans. In addition to the natural peptides, thousands of synthetic variants have been produced. CAMPs weaken the integrity of the bacterial inner and outer membranes and subsequently kill bacterial cells. On the other hand, bacteria have developed a number of mechanisms against CAMPs. These resistance mechanisms include decreased affinity to CAMPs by substitution of anionic cell surface constituents with cationic molecules; biosynthesis and crosslinking of cell envelope components; external trapping mechanisms that bind or neutralize the CAMPs by direct secretion of proteins, or the release of CAMPs binding molecules from the host cell surface; membrane efflux pumps; and production of peptidases.

Genes
- E4K62_00080: peptidylprolyl isomerase [K03767; EC 5.2.1.8]
- E4K62_00170: DUF2156 domain-containing protein [K14205; EC 2.3.2.3]
